Protein export - Candidatus Nitrosymbiomonas proteolyticus
KEGG pathway npy03060
Organism: Candidatus Nitrosymbiomonas proteolyticus (Prokaryotes > Bacteria > Armatimonadota > Nitrosymbiomonas)
Genes are placed on KEGG's reference pathway by orthology. The organism may not use every step.
Class: Genetic Information Processing > Folding, sorting and degradation

Genes:
  NPRO_02190: preprotein translocase subunit SecY [K03076]
  NPRO_13220: preprotein translocase subunit SecE [K03073]
  NPRO_09380: conserved hypothetical protein [K03075]
  NPRO_17270: protein translocase subunit SecD [K12257]
  NPRO_04560: insertase [K03217]
  NPRO_10400: preprotein translocase subunit SecA [K03070; EC 7.4.2.8]
  NPRO_20730: signal recognition particle protein [K03106; EC 3.6.5.4]
  NPRO_04750: signal recognition particle-docking protein FtsY [K03110]
  NPRO_08930: conserved hypothetical protein [K03116]
  NPRO_21670: Sec-independent protein translocase protein TatA [K03116]
  NPRO_14530: Sec-independent protein secretion pathway component TatC [K03118]
  NPRO_16470: signal peptidase I, bacterial type [K03100; EC 3.4.21.89]
  NPRO_18610: signal peptidase I [K03100; EC 3.4.21.89]
  NPRO_09130: lipoprotein signal peptidase [K03101; EC 3.4.23.36]
